A KEGG organism pathway
Organism: Microbacterium limosum (Prokaryotes > Bacteria > Actinomycetota > Microbacterium)
Projected from a reference pathway through KEGG orthologs, so not all of it need apply to this organism.

Reactions
- OPC8-CoA => trans-2-Enoyl-OPC8-CoA. OPC8-CoA + FAD <=> trans-2-Enoyl-OPC8-CoA + FADH2 (R07888, EC 1.3.3.6). Catalysed by acyl-CoA oxidase: RYJ27_00765.
- 3-Oxo-OPC8-CoA => OPC6-CoA. OPC6-CoA + Acetyl-CoA <=> CoA + 3-Oxo-OPC8-CoA (R07891, EC 2.3.1.16). Catalysed by acetyl-CoA acyltransferase: RYJ27_01385, RYJ27_06195.
- OPC6-CoA => trans-2-Enoyl-OPC6-CoA. OPC6-CoA + FAD <=> trans-2-Enoyl-OPC6-CoA + FADH2 (R07892, EC 1.3.3.6). Catalysed by acyl-CoA oxidase: RYJ27_00765.
- 3-Oxo-OPC6-CoA => OPC4-CoA. OPC4-CoA + Acetyl-CoA <=> CoA + 3-Oxo-OPC6-CoA (R07895, EC 2.3.1.16). Catalysed by acetyl-CoA acyltransferase: RYJ27_01385, RYJ27_06195.
- OPC4-CoA => trans-2-Enoyl-OPC4-CoA. OPC4-CoA + FAD <=> trans-2-Enoyl-OPC4-CoA + FADH2 (R07896, EC 1.3.3.6). Catalysed by acyl-CoA oxidase: RYJ27_00765.
- 3-Oxo-OPC4-CoA => (+)-7-Isojasmonic acid CoA. (+)-7-Isojasmonic acid CoA + Acetyl-CoA <=> CoA + 3-Oxo-OPC4-CoA (R07899, EC 2.3.1.16). Catalysed by acetyl-CoA acyltransferase: RYJ27_01385, RYJ27_06195.

The pathway described above: alpha-Linolenic acid metabolism - Microbacterium limosum
KEGG pathway mliy00592
Class: Metabolism > Lipid metabolism
